Prephenate biosynthesis in Modicisalibacter muralis

Class: Metabolic intermediate biosynthesis. Proteins placed by automatic annotation (unreviewed entries).

Sub-pathway: prephenate from chorismate
Step 1 of 1: chorismate mutase (EC 5.4.99.5); prephenate dehydratase (EC 4.2.1.51). Genes: SAMN05661010_00327 (A0A1G9FC32)
  chorismate = prephenate [RHEA:13897]
  prephenate + H(+) = 3-phenylpyruvate + CO2 + H2O [RHEA:21648]
